EMBL GEMs Paracoccus chinensis CGMCC 1 7655: Valine, leucine and isoleucine degradation
Organism: Paracoccus chinensis CGMCC 1 7655
5 reactions and 2 genes.
The model file names no subsystems; reactions are grouped by the subsystem or pathway that their identifiers have in BiGG, VMH, KEGG or MetaCyc, so a group may be only a fragment of its pathway.

1. 3-hydroxyacyl-CoA dehydratase (3-hydroxyisobutyryl-CoA) (mitochondria) (ECOAH12), EC 4.2.1.17
   H2O + 2-Methylprop-2-enoyl-CoA => (S)-3-Hydroxyisobutyryl-CoA  (cytosol)

2. 2 Methylprop 2 enoyl CoA  2 Methylbut 2 enoyl CoA (ECOAH9ir), EC 4.2.1.17
   H2O + Trans-2-Methylbut-2-enoyl-CoA <=> (S)-3-Hydroxy-2-methylbutyryl-CoA  (cytosol)
   Genes: WP_090753786.1

3. 3 hydroxyacyl CoA dehydrogenase  2 Methylacetoacetyl CoA (HACD9), EC 1.1.1.35
   NAD+ + (S)-3-Hydroxy-2-methylbutyryl-CoA <=> H+ + NADH + 2-Methyl-3-acetoacetyl-CoA  (cytosol)

4. 2-Methylacetyl-CoA thiolase (MACCOAT), EC 2.3.1.9
   CoA + 2-Methyl-3-acetoacetyl-CoA => Acetyl-CoA + Propanoyl-CoA  (cytosol)
   Genes: WP_090751770.1

5. 2-oxoisovalerate dehydrogenase (acylating; 3-methyl-2-oxopentanoate) (OIVD3), EC 1.2.1.25
   (S)-3-Methyl-2-oxopentanoate + CoA + NAD+ => CO2 + NADH + 2-Methylbutanoyl-CoA  (cytosol)

Genes: WP_090753786.1, WP_090751770.1